Organism: Leptospira jelokensis. Proteins placed by automatic annotation (unreviewed entries).

Member: apolipoprotein N-acyltransferase (EC 2.3.1.269). Genes: lnt (EHQ62_15650, A0A4Z0ZWB7), lnt (EHQ62_09235, A0A4Z1A7C3)
  N-terminal S-1,2-diacyl-sn-glyceryl-L-cysteinyl-[lipoprotein] + a glycerophospholipid = N-acyl-S-1,2-diacyl-sn-glyceryl-L-cysteinyl-[lipoprotein] + a 2-acyl-sn-glycero-3-phospholipid + H(+) [RHEA:48228]

Pathway: lipoprotein biosynthesis (N-acyl transfer) (protein modification) in Leptospira jelokensis.
